A KEGG organism pathway
Organism: Dyadobacter endophyticus (Prokaryotes > Bacteria > Bacteroidota > Dyadobacter)
The steps and any description are KEGG's general ones. This genome's genes are matched to them by orthology.
Only part of this genome's gene assignments is listed here.

[Reactions]
3-Oxopropanoate => Acetyl-CoA. 3-Oxopropanoate + CoA + NAD+ <=> Acetyl-CoA + CO2 + NADH + H+ (R00705, EC 1.2.1.18, 1.2.1.27). Catalysed by malonate-semialdehyde dehydrogenase (acetylating) / methylmalonate-semialdehyde dehydrogenase: ACN9ML_31355.
3-Oxopropanoate => Acetyl-CoA. 3-Oxopropanoate + CoA + NADP+ <=> Acetyl-CoA + CO2 + NADPH + H+ (R00706, EC 1.2.1.18). Catalysed by malonate-semialdehyde dehydrogenase (acetylating) / methylmalonate-semialdehyde dehydrogenase: ACN9ML_31355.
(R)-Methylmalonyl-CoA <=> Succinyl-CoA (R00833, EC 5.4.99.2). Catalysed by methylmalonyl-CoA mutase: scpA (ACN9ML_31850).
Propanoyl-CoA <=> Propionyladenylate. Propionyladenylate + CoA <=> AMP + Propanoyl-CoA (R00926, EC 6.2.1.1). Catalysed by acetyl-CoA synthetase: acs (ACN9ML_28135).
Propionyladenylate <=> Propanoate. ATP + Propanoate <=> Diphosphate + Propionyladenylate (R01354, EC 6.2.1.1). Catalysed by acetyl-CoA synthetase: acs.
Enzyme N6-(dihydrolipoyl)lysine => Enzyme N6-(lipoyl)lysine. Enzyme N6-(dihydrolipoyl)lysine + NAD+ <=> Enzyme N6-(lipoyl)lysine + NADH + H+ (R07618, EC 1.8.1.4). Catalysed by dihydrolipoyl dehydrogenase: lpdA (ACN9ML_22950).
Acetyl-CoA => Malonyl-CoA. ATP + Acetyl-CoA + HCO3- <=> ADP + Orthophosphate + Malonyl-CoA (R00742, EC 6.4.1.2). Catalysed by acetyl-CoA carboxylase, biotin carboxylase subunit: accC (ACN9ML_19185), accC (ACN9ML_23720); acetyl-CoA carboxylase carboxyl transferase subunit beta: accD (ACN9ML_20430); acetyl-CoA carboxylase biotin carboxyl carrier protein: accB (ACN9ML_23725).
(S)-Methylmalonate semialdehyde => Propanoyl-CoA. (S)-Methylmalonate semialdehyde + CoA + NAD+ <=> Propanoyl-CoA + CO2 + NADH + H+ (R00935, EC 1.2.1.27). Catalysed by malonate-semialdehyde dehydrogenase (acetylating) / methylmalonate-semialdehyde dehydrogenase: ACN9ML_31355.
Succinate <=> Succinyl-CoA. ATP + Succinate + CoA <=> ADP + Orthophosphate + Succinyl-CoA (R00405, EC 6.2.1.5). Catalysed by succinyl-CoA synthetase alpha subunit: sucD (ACN9ML_16895); succinyl-CoA synthetase beta subunit: sucC (ACN9ML_16010).

This pathway is Propanoate metabolism - Dyadobacter endophyticus.
KEGG pathway dend00640
Class: Metabolism > Carbohydrate metabolism
